# Carbapenem biosynthesis - Propionibacterium australiense
KEGG pathway paus00332
Organism: Propionibacterium australiense (Prokaryotes > Bacteria > Actinomycetota > Propionibacterium)
The steps and any description are KEGG's general ones. This genome's genes are matched to them by orthology.
Class: Metabolism > Biosynthesis of other secondary metabolites

Carbapenems are broad-spectrum beta-lactam antibiotics, which are often considered as the antibiotics of last resort. A naturally occurring carbapenem, thienamycin, was first discovered in Streptomyces cattleya. This diagram shows how a simple carbapenem, carbapenem-3-carboxylate, is synthesized from malonyl-CoA and pyrroline-5-carboxylate. For structurally complex carbapenems, such as thienamycin, olivanic acid, epi-thienamycin and carbapenems of the OA-6129 group, uncertainty remains about the mechanism and timing for the inversion of the C-5 carbapenam bridgehead, the desaturation of the C-2/C-3 bond and the attachment of the C-2 and C-6 side chains.

Reactions:
- L-Glutamate => L-Glutamyl 5-phosphate. ATP + L-Glutamate <=> ADP + L-Glutamyl 5-phosphate (R00239, EC 2.7.2.11). Catalysed by glutamate 5-kinase: proB (NCTC13651_01536).
- L-Glutamyl 5-phosphate => L-Glutamate 5-semialdehyde. L-Glutamate 5-semialdehyde + Orthophosphate + NADP+ <=> L-Glutamyl 5-phosphate + NADPH + H+ (R03313, EC 1.2.1.41). Catalysed by glutamate-5-semialdehyde dehydrogenase: proA_1 (NCTC13651_01535).
